9541 (GEMsforTrophicLevels): CoA synthesis
Organism: Macaca fascicularis
4 reactions and 2 genes.

1. Pantothenate Kinase, Mitochondrial (PNTKm), EC 2.7.1.33
   ATP + pantothenate => ADP + H+ + D-4-phosphopantothenate  (mitochondria)
   Genes: PANK2
   Evidence: PMID 11479594, 11923312, 12554685

2. Pyrophasphatase (Dephospho Coenzyme A, Extracellular) (DPCOAPPe), EC 3.6.1.9
   H2O + dephospho-CoA => AMP + 2 H+ + phosphopantetheine  (extracellular)

3. Phosphatase, Extracellular (PAN4PPe), EC 3.1.3.-
   H2O + phosphopantetheine => Pi + pantetheine  (extracellular)

4. Phosphopantothenate-Cysteine Ligase (PPNCL3), EC 3.1.3.4
   ATP + cysteine + D-4-phosphopantothenate => (R)-4-phosphopantothenoyl-cysteine + AMP + H+ + PPi  (cytosol)
   Genes: PPCS